Phospholipid metabolism in Marinomonas ushuaiensis DSM 15871

Class: Lipid metabolism. Proteins placed by automatic annotation (unreviewed entries).

Member: phosphate acyltransferase (EC 2.3.1.274). Genes: plsX (MUS1_09730, X7E8R7)
  a fatty acyl-[ACP] + phosphate = an acyl phosphate + holo-[ACP] [RHEA:42292]
